EMBL GEMs Caldibacillus debilis DSM 16016: Purine and Pyrimidine Biosynthesis
Organism: Caldibacillus debilis DSM 16016
10 reactions and 8 genes.
The model file names no subsystems; reactions are grouped by the subsystem or pathway that their identifiers have in BiGG, VMH, KEGG or MetaCyc, so a group may be only a fragment of its pathway.

- L-Aspartate + GTP + IMP → N6-(1,2-Dicarboxyethyl)-AMP + GDP + 2 H+ + Phosphate in the cytosol. Adenylosuccinate synthase (EC 6.3.4.4), encoded by WP_020154698.1.
- N6-(1,2-Dicarboxyethyl)-AMP ⇌ AMP + Fumarate in the cytosol. Adenylsuccinate lyase (EC 4.3.2.2), encoded by WP_026499646.1.
- (S)-2-[5-Amino-1-(5-phospho-D-ribosyl)imidazole-4-carboxamido]succinate ⇌ 5-Amino-1-(5-Phospho-D-ribosyl)imidazole-4-carboxamide + Fumarate in the cytosol. Adenylosuccinate lyase (EC 4.3.2.2), encoded by WP_026499646.1.
- ATP + Aminoimidazole-riboside → ADP + 5-amino-1-(5-phospho-D-ribosyl)imidazole + H+ in the cytosol. Aminoimidazole riboside kinase, no gene assigned.
- ATP + L-Glutamine + H2O + UTP → ADP + CTP + L-Glutamate + 2 H+ + Phosphate in the cytosol. CTP synthase (glutamine) (EC 6.3.4.2), encoded by WP_020154183.1 or WP_020154864.1.
- H2O + IMP ⇌ 5-Formamido-1-(5-phospho-D-ribosyl)imidazole-4-carboxamide in the cytosol. IMP cyclohydrolase (EC 3.5.4.10), no gene assigned.
- H2O + IMP + Nicotinamide adenine dinucleotide → H+ + Nicotinamide adenine dinucleotide - reduced + Xanthosine 5'-phosphate in the cytosol. IMP dehydrogenase (EC 1.1.1.205), encoded by WP_020156363.1.
- ATP + L-Glutamine + H2O + Xanthosine 5'-phosphate → AMP + L-Glutamate + GMP + 2 H+ + Diphosphate in the cytosol. GMP synthase (EC 6.3.5.2), encoded by WP_020156509.1 or WP_040369025.1.
- DATP + GMP ⇌ DADP + GDP in the cytosol. Guanylate kinase  GMPdATP (EC 2.7.4.8), encoded by WP_020155425.1.
- 5-amino-1-(5-phospho-D-ribosyl)imidazole-4-carboxylate + L-Aspartate + ATP → (S)-2-[5-Amino-1-(5-phospho-D-ribosyl)imidazole-4-carboxamido]succinate + ADP + H+ + Phosphate in the cytosol. Phosphoribosylaminoimidazolesuccinocarboxamide synthase (EC 6.3.2.6), no gene assigned.